Glucan Metabolism in Pedobacter glucosidilyticus DSM 23534
Subsystem of EMBL GEMs Pedobacter glucosidilyticus DSM 23534, a genome-scale metabolic model of Pedobacter glucosidilyticus DSM 23534. It holds 5 reactions and 4 genes.
The model file names no subsystems; reactions are grouped by the subsystem or pathway that their identifiers have in BiGG, VMH, KEGG or MetaCyc, so a group may be only a fragment of its pathway.

1. Glucan hydrolysis by beta-1,4- and beta-1,3 glucosidase (GLS)
   3 H2O + Beta-1,3/1,4-glucan (Barley, n=4, Glc beta1->3,4 Glc) → 4 D-Glucose  (cytosol)
   Genes: WP_026905078.1 or WP_026905107.1 or WP_081659305.1

2. Glucan hydrolysis by beta-1,4- and beta-1,3 glucosidase (GLS2)
   5 H2O + Beta-1,3/1,4-glucan (Barley, n=6, Glc beta1->3,4 Glc) → 6 D-Glucose  (cytosol)
   Genes: WP_026905078.1 or WP_026905107.1 or WP_081659305.1

3. Glucan hydrolysis by beta-1,4- and beta-1,3 glucosidase (GLS2e)
   249 H2O + Beta-1,3/1,4-glucan (Barley, n=1500, Glc beta1->3,4 Glc) → 250 Beta-1,3/1,4-glucan (Barley, n=6, Glc beta1->3,4 Glc)  (extracellular space)
   Genes: WP_081659308.1

4. Glucan hydrolysis by beta-1,4- and beta-1,3 glucosidase (GLS3e)
   309 H2O + Beta-1,3/1,4-glucan (Barley, n=1500, Glc beta1->3,4 Glc) → 180 Beta-1,3/1,4-glucan (Barley, n=4, Glc beta1->3,4 Glc) + 130 Beta-1,3/1,4-glucan (Barley, n=6, Glc beta1->3,4 Glc)  (extracellular space)
   Genes: WP_081659308.1

5. Glucan hydrolysis by beta-1,4- and beta-1,3 glucosidase (GLSe)
   374 H2O + Beta-1,3/1,4-glucan (Barley, n=1500, Glc beta1->3,4 Glc) → 375 Beta-1,3/1,4-glucan (Barley, n=4, Glc beta1->3,4 Glc)  (extracellular space)
   Genes: WP_081659308.1